Organism: Homo sapiens

Predicted complexes listed under this subunit:
[this subunit], CCDC9 [hu.MAP]

Subunit: MAGOHB